Fatty acid activation in Asticcacaulis benevestitus DSM 16100 ATCC BAA 896
Subsystem of EMBL GEMs Asticcacaulis benevestitus DSM 16100 ATCC BAA 896, a genome-scale metabolic model of Asticcacaulis benevestitus DSM 16100 ATCC BAA 896. It holds 3 reactions and 1 gene.
The model file names no subsystems; reactions are grouped by the subsystem or pathway that their identifiers have in BiGG, VMH, KEGG or MetaCyc, so a group may be only a fragment of its pathway.

- ATP + CoA + Hexadecanoate (n-C16:0) -> AMP + Palmitoyl-CoA (n-C16:0CoA) + Diphosphate in the cytosol. Fatty acid  CoA ligase  hexadecanoate (EC 6.2.1.3), encoded by WP_026173033.1.
- ATP + CoA + Hexadecenoate (n-C16:1) -> AMP + Hexadecenoyl-CoA (n-C16:1CoA) + Diphosphate in the cytosol. Fatty acid  CoA ligase  hexadecenoate, encoded by WP_026173033.1.
- ATP + CoA + Octadecenoate (n-C18:1) -> AMP + Octadecenoyl-CoA (n-C18:1CoA) + Diphosphate in the cytosol. Fatty acid  CoA ligase  octadecenoate, encoded by WP_026173033.1.